A KEGG organism pathway
Organism: Apodemus sylvaticus (European woodmouse) (Eukaryotes > Animals > Mammals > Rodents)
Derived from the reference map by orthology, which does not show that the pathway is active here.

Interactions and regulation (reference wiring, genes placed by orthology):
* Elf4/Elf2/Elf1 induces expression of Casp7.
* Prdx2/Prdx4 inhibits Xiap.
* Xiap inhibits Casp7 and Traf4.
* Casp7 inhibits Btf3l4, Lmnb1/Lmnb2, Eif5 and Parp1.
* Traf4 activates Map3k5.
* Map3k5 indirectly activates Mapk8/Mapk9/Mapk10.
* Mapk8/Mapk9/Mapk10 activates Jun by phosphorylation.
* Jun induces expression of Dusp10.
* Dusp10 inhibits Mapk8/Mapk9/Mapk10.
* Eif2ak3 activates Atf4.
* Atf4 inhibits and represses expression of Xiap.
* Htra2 inhibits Xiap.
* Casp8 activates Casp7.
* Egfr activates Kras.
* Kras activates Braf/127682052 [BRAF].
* Braf/127682052 [BRAF] activates Mapk1/Mapk3.
* The complex of Sav1 + Lats1/Lats2 inhibits and represses expression of Xiap.
* Atm activates Tp63.
* Atr activates Tp63.
* Traf6 activates the complex of Tab2 + Map3k7.
* Map3k7 activates Map2k7 by phosphorylation.
* Map2k7 activates Mapk8/Mapk9/Mapk10 by phosphorylation.

Genes:
* Btf3l4 (127681063): transcription factor BTF3 homolog 4 [K01527]
* Apaf1 (127671244): apoptotic protease-activating factor [K02084]
* Bok (127692605): Bcl-2-related ovarian killer protein [K02561]
* Traf6 (127685661): TNF receptor-associated factor 6 [K03175; EC 2.3.2.27]
* Eif5 (127686923): translation initiation factor 5 [K03262]
* Prdx2 (127671550): (RefSeq) peroxiredoxin-2 [K03386; EC 1.11.1.24]
* Prdx4 (127674365): (RefSeq) peroxiredoxin-4 isoform X1 [K03386; EC 1.11.1.24]
* Egfr (127696026): (RefSeq) epidermal growth factor receptor [K04361; EC 2.7.10.1]
* Braf (127678509): B-Raf proto-oncogene serine/threonine-protein kinase [K04365; EC 2.7.11.1]
* 127682052: B-Raf proto-oncogene serine/threonine-protein kinase [K04365; EC 2.7.11.1]
* Mapk1 (127665757): (RefSeq) mitogen-activated protein kinase 1 [K04371; EC 2.7.11.24]
* Mapk3 (127696363): (RefSeq) mitogen-activated protein kinase 3 [K04371; EC 2.7.11.24]
* Atf4 (127667893): cyclic AMP-dependent transcription factor ATF-4 [K04374]
* Casp7 (127685626): caspase 7 [K04397; EC 3.4.22.60]
* Casp8 (127692048): caspase 8 [K04398; EC 3.4.22.61]
* Tab2 (127673552): TAK1-binding protein 2 [K04404]
* Map3k5 (127674176): mitogen-activated protein kinase kinase kinase 5 [K04426; EC 2.7.11.25]
* Map3k7 (127680606): mitogen-activated protein kinase kinase kinase 7 [K04427; EC 2.7.11.25]
* Map2k7 (127672593): mitogen-activated protein kinase kinase 7 [K04431; EC 2.7.12.2]
* Mapk8 (127690613): mitogen-activated protein kinase 8/9/10 (c-Jun N-terminal kinase) [K04440; EC 2.7.11.24]
* Mapk9 (127693530): mitogen-activated protein kinase 8/9/10 (c-Jun N-terminal kinase) [K04440; EC 2.7.11.24]
* Mapk10 (127696261): mitogen-activated protein kinase 8/9/10 (c-Jun N-terminal kinase) [K04440; EC 2.7.11.24]
* Jun (127680955): transcription factor AP-1 [K04448]
* Xiap (127674346): E3 ubiquitin-protein ligase XIAP [K04725; EC 2.3.2.27]
* Aifm1 (127674918): apoptosis-inducing factor 1 [K04727; EC 1.-.-.-]
* Atm (127689067): (RefSeq) serine-protein kinase ATM isoform X1 [K04728; EC 2.7.11.1]
* Tspo (127667822): translocator protein [K05770]
* Mfn2 (127681650): mitofusin 2 [K06030; EC 3.6.5.-]
* Atr (127688705): serine/threonine-protein kinase ATR [K06640; EC 2.7.11.1]
* Lmnb1 (127663698): lamin B [K07611]
* Lmnb2 (127670829): lamin B [K07611]
* Kras (127679399): (RefSeq) GTPase KRas isoform X1 [K07827]
* Rhot1 (127693285): (RefSeq) mitochondrial Rho GTPase 1 isoform X1 [K07870; EC 3.6.5.-]
* Htra2 (127678819): HtrA serine peptidase 2 [K08669; EC 3.4.21.108]
* 127684206: cytochrome c, testis-specific [K08738]
* Lats1 (127674093): serine/threonine-protein kinase LATS1/2 [K08791; EC 2.7.11.1]
* Lats2 (127691469): serine/threonine-protein kinase LATS1/2 [K08791; EC 2.7.11.1]
* Eif2ak3 (127678744): eukaryotic translation initiation factor 2-alpha kinase 3 [K08860; EC 2.7.11.1]
* Elf4 (127674755): E74-like factor 1/2/4 [K09428]
* Elf2 (127683369): E74-like factor 1/2/4 [K09428]
* Elf1 (127691249): E74-like factor 1/2/4 [K09428]
* Traf4 (127693284): TNF receptor-associated factor 4 [K09848]
* Tp63 (127665781): tumor protein p63 [K10149]
* Birc6 (127687583): baculoviral IAP repeat-containing protein 6 (apollon) [K10586; EC 2.3.2.23]
* Sav1 (127687272): scaffold protein salvador [K16686]
* Dnm1l (127666135): (RefSeq) dynamin-1-like protein isoform X1 [K17065; EC 3.6.5.5]
* Dusp10 (127697570): dual specificity protein phosphatase 10 [K20216; EC 3.1.3.16, 3.1.3.48]
* Parp1 (127697120): (RefSeq) poly [ADP-ribose] polymerase 1 [K24070; EC 2.4.2.30]

This pathway is Apoptosis - fly - Apodemus sylvaticus (European woodmouse).
KEGG pathway asyl04214
Class: Cellular Processes > Cell growth and death
